A KEGG organism pathway
Organism: Methylocystis parvus (Prokaryotes > Bacteria > Alphaproteobacteria > Methylocystis)
The steps and any description are KEGG's general ones. This genome's genes are matched to them by orthology.
Only part of this genome's gene assignments is listed here.

[Reaction sequence 1]
(1) D-Glucose 1-phosphate => dTDP-glucose. dTTP + D-Glucose 1-phosphate <=> Diphosphate + dTDP-glucose (R02328, EC 2.7.7.24). Catalysed by glucose-1-phosphate thymidylyltransferase: rfbA (F7D14_09770).
(2) dTDP-glucose => dTDP-4-oxo-6-deoxy-D-glucose. dTDP-glucose <=> dTDP-4-oxo-6-deoxy-D-glucose + H2O (R06513, EC 4.2.1.46). Catalysed by dTDP-glucose 4,6-dehydratase: rfbB (F7D14_09785).
(3) dTDP-4-oxo-6-deoxy-D-glucose <=> dTDP-4-dehydro-beta-L-rhamnose (R06514, EC 5.1.3.13). Catalysed by dTDP-4-dehydrorhamnose 3,5-epimerase: rfbC (F7D14_09780).
(4) dTDP-4-dehydro-beta-L-rhamnose => dTDP-L-rhamnose. dTDP-L-rhamnose + NADP+ <=> dTDP-4-dehydro-beta-L-rhamnose + NADPH + H+ (R02777, EC 1.1.1.133). Catalysed by dTDP-4-dehydrorhamnose reductase: F7D14_06910, rfbD (F7D14_07885), rfbD (F7D14_09775).

[Reaction sequence 2]
(1) D-Fructose 6-phosphate => D-Mannose 6-phosphate. D-Mannose 6-phosphate <=> D-Fructose 6-phosphate (R00772, EC 5.3.1.8). Catalysed by mannose-1-phosphate guanylyltransferase / mannose-6-phosphate isomerase: F7D14_05615.
(2) D-Mannose 6-phosphate <=> D-Mannose 1-phosphate (R01818, EC 5.4.2.8). Catalysed by phosphomannomutase / phosphoglucomutase: F7D14_14180.
(3) D-Mannose 1-phosphate <=> GDP-mannose. GTP + D-Mannose 1-phosphate <=> Diphosphate + GDP-mannose (R00885, EC 2.7.7.13). Catalysed by mannose-1-phosphate guanylyltransferase / mannose-6-phosphate isomerase: F7D14_05615.
(4) GDP-mannose => GDP-4-dehydro-6-deoxy-D-mannose. GDP-mannose <=> GDP-4-dehydro-6-deoxy-D-mannose + H2O (R00888, EC 4.2.1.47). Catalysed by GDPmannose 4,6-dehydratase: gmd (F7D14_06750).
(5) GDP-4-dehydro-6-deoxy-D-mannose => GDP-4-amino-4,6-dideoxy-alpha-D-mannose. GDP-4-amino-4,6-dideoxy-alpha-D-mannose + 2-Oxoglutarate <=> GDP-4-dehydro-6-deoxy-D-mannose + L-Glutamate (R10460, EC 2.6.1.102). Catalysed by perosamine synthetase: F7D14_19085.

[Reaction sequence 3]
(1) GDP-mannose => GDP-4-dehydro-6-deoxy-D-mannose. Reaction R00888 (gmd), as in step 4 of reaction sequence 2.
(2) GDP-4-dehydro-6-deoxy-D-mannose => GDP-6-deoxy-D-mannose. GDP-6-deoxy-D-mannose + NAD+ <=> GDP-4-dehydro-6-deoxy-D-mannose + NADH + H+ (R03397, EC 1.1.1.281). Catalysed by GDP-4-dehydro-6-deoxy-D-mannose reductase: F7D14_06745. Alternatively: GDP-6-deoxy-D-mannose + NADP+ <=> GDP-4-dehydro-6-deoxy-D-mannose + NADPH + H+ (R03399, EC 1.1.1.281). Catalysed by GDP-4-dehydro-6-deoxy-D-mannose reductase: F7D14_06745.

[Reaction sequence 4 (genes listed for only part of it)]
(1) D-Ribulose 5-phosphate <=> D-Arabinose 5-phosphate. Reaction R01530.
(2) D-Arabinose 5-phosphate => 3-Deoxy-D-manno-octulosonate 8-phosphate. 3-Deoxy-D-manno-octulosonate 8-phosphate + Orthophosphate <=> Phosphoenolpyruvate + D-Arabinose 5-phosphate + H2O (R03254, EC 2.5.1.55). Catalysed by 2-dehydro-3-deoxyphosphooctonate aldolase (KDO 8-P synthase): kdsA (F7D14_02410).
(3) 3-Deoxy-D-manno-octulosonate 8-phosphate => 3-Deoxy-D-manno-octulosonate. Reaction R03350.
(4) 3-Deoxy-D-manno-octulosonate => CMP-3-deoxy-D-manno-octulosonate. CTP + 3-Deoxy-D-manno-octulosonate <=> Diphosphate + CMP-3-deoxy-D-manno-octulosonate (R03351, EC 2.7.7.38). Catalysed by 3-deoxy-manno-octulosonate cytidylyltransferase (CMP-KDO synthetase): F7D14_18440.

[Further reactions]
* UDP-glucose => UDP-glucuronate. UDP-glucose + H2O + 2 NAD+ <=> UDP-glucuronate + 2 NADH + 2 H+ (R00286, EC 1.1.1.22). Catalysed by UDPglucose 6-dehydrogenase: F7D14_07890, F7D14_09025.
* Sedoheptulose 7-phosphate <=> D-glycero-beta-D-manno-Heptose 7-phosphate (R05645, EC 5.3.1.28). Catalysed by D-sedoheptulose 7-phosphate isomerase: F7D14_21605.
* Sedoheptulose 7-phosphate <=> D-glycero-alpha-D-manno-Heptose 7-phosphate (R09769, EC 5.3.1.28). Catalysed by D-sedoheptulose 7-phosphate isomerase: F7D14_21605.
* D-Glucose 1-phosphate <=> UDP-glucose. UTP + D-Glucose 1-phosphate <=> Diphosphate + UDP-glucose (R00289, EC 2.7.7.9). Catalysed by UTP--glucose-1-phosphate uridylyltransferase: galU (F7D14_03680).
* N-Acetyl-alpha-D-glucosamine 1-phosphate => UDP-N-acetyl-alpha-D-glucosamine. UTP + N-Acetyl-alpha-D-glucosamine 1-phosphate <=> Diphosphate + UDP-N-acetyl-alpha-D-glucosamine (R00416, EC 2.7.7.23). Catalysed by bifunctional UDP-N-acetylglucosamine pyrophosphorylase / glucosamine-1-phosphate N-acetyltransferase: glmU (F7D14_12870).

Name of this pathway: O-Antigen nucleotide sugar biosynthesis - Methylocystis parvus
KEGG pathway mpar00541
Class: Metabolism > Glycan biosynthesis and metabolism

[Modules complete in this genome]
* dTDP-L-Rha biosynthesis, Glc-1P => dTDP-L-Rha (M00793)
* GDP-D-Rha4N biosynthesis, Fru-6P => GDP-D-Rha4N (M01006)
* GDP-D-Rha biosynthesis, GDP-Man => GDP-D-Rha (M01018)
